Pathway: Biosynthesis of unsaturated fatty acids - Pyricularia oryzae
KEGG pathway mgr01040
Organism: Pyricularia oryzae (Eukaryotes > Fungi > Ascomycetes > Sordariomycetes)
Projected from a reference pathway through KEGG orthologs, so not all of it need apply to this organism.
Class: Metabolism > Lipid metabolism

Reactions
* (6Z,9Z,12Z,15Z,18Z,21Z)-3-Oxotetracosahexaenoyl-CoA => (4Z,7Z,10Z,13Z,16Z,19Z)-Docosahexaenoyl-CoA. (4Z,7Z,10Z,13Z,16Z,19Z)-Docosahexaenoyl-CoA + Acetyl-CoA <=> CoA + (6Z,9Z,12Z,15Z,18Z,21Z)-3-Oxotetracosahexaenoyl-CoA (R07937, EC 2.3.1.16, 2.3.1.176). Catalysed by acetyl-CoA acyltransferase 1: MGG_09512, MGG_10700, MGG_13647; sterol carrier protein 2: MGG_02409.
* (6Z,9Z,12Z,15Z,18Z)-3-Oxotetracosapentaenoyl-CoA => (4Z,7Z,10Z,13Z,16Z)-Docosapentaenoyl-CoA. (4Z,7Z,10Z,13Z,16Z)-Docosapentaenoyl-CoA + Acetyl-CoA <=> CoA + (6Z,9Z,12Z,15Z,18Z)-3-Oxotetracosapentaenoyl-CoA (R07953, EC 2.3.1.16, 2.3.1.176). Catalysed by acetyl-CoA acyltransferase 1: MGG_09512, MGG_10700, MGG_13647; sterol carrier protein 2: MGG_02409.
* Palmitoyl-CoA => 3-Oxostearoyl-CoA + CO2 + CoA. Malonyl-CoA + Palmitoyl-CoA <=> 3-Oxostearoyl-CoA + CoA + CO2 (R07758, EC 2.3.1.199). Catalysed by fatty acid elongase 3: MGG_07280.
* 3-Oxostearoyl-CoA + NADPH + H+ => NADP+ + 3-Hydroxyoctadecanoyl-CoA. 3-Oxostearoyl-CoA + NADPH + H+ <=> 3-Hydroxyoctadecanoyl-CoA + NADP+ (R07759, EC 1.1.1.330). Catalysed by 17beta-estradiol 17-dehydrogenase / very-long-chain 3-oxoacyl-CoA reductase: MGG_05096, MGG_14635.
* 3-Hydroxyoctadecanoyl-CoA => (2E)-Octadecenoyl-CoA. 3-Hydroxyoctadecanoyl-CoA <=> (2E)-Octadecenoyl-CoA + H2O (R07760, EC 4.2.1.134). Catalysed by very-long-chain (3R)-3-hydroxyacyl-CoA dehydratase: MGG_04972, MGG_07602.
* NADPH + H+ + (2E)-Octadecenoyl-CoA => Stearoyl-CoA. (2E)-Octadecenoyl-CoA + NADPH + H+ <=> Stearoyl-CoA + NADP+ (R07761, EC 1.3.1.93). Catalysed by very-long-chain enoyl-CoA reductase: MGG_03250.
* Stearoyl-CoA => Oleoyl-CoA. Stearoyl-CoA + 2 Ferrocytochrome b5 + Oxygen + 2 H+ <=> Oleoyl-CoA + 2 Ferricytochrome b5 + 2 H2O (R02222, EC 1.14.19.1). Catalysed by stearoyl-CoA desaturase (Delta-9 desaturase): MGG_01790.
* Links Oleoyl-CoA and Linoleoyl-CoA. Oleoyl-CoA + 2 Ferrocytochrome b5 + Oxygen + 2 H+ <=> Linoleoyl-CoA + 2 Ferricytochrome b5 + 2 H2O (R11043, EC 1.14.19.6). Catalysed by omega-6 fatty acid desaturase / acyl-lipid omega-6 desaturase (Delta-12 desaturase): MGG_01985.
* Links Linoleoyl-CoA and (9Z,12Z,15Z)-Octadecatrienoyl-CoA. Linoleoyl-CoA + 2 Ferrocytochrome b5 + Oxygen + 2 H+ <=> (9Z,12Z,15Z)-Octadecatrienoyl-CoA + 2 Ferricytochrome b5 + 2 H2O (R12205, EC 1.14.19.-). Catalysed by bifunctional Delta-12/omega-3 fatty acid desaturase: MGG_08474.
* Palmitoyl-CoA => Palmitoleoyl-CoA. Palmitoyl-CoA + 2 Ferrocytochrome b5 + Oxygen + 2 H+ <=> Palmitoleoyl-CoA + 2 Ferricytochrome b5 + 2 H2O (R12173, EC 1.14.19.1). Catalysed by stearoyl-CoA desaturase (Delta-9 desaturase): MGG_01790.

Compounds on the reference map, across all species
Palmitoyl-CoA; Arachidonate; Hexadecanoic acid; Stearoyl-CoA; Oleoyl-CoA; (9Z)-Octadecenoic acid; Oleoyl-[acyl-carrier protein]; Octadecanoic acid; Linoleate; Eicosanoyl-CoA; Linoleoyl-CoA; Arachidonyl-CoA; gamma-Linolenoyl-CoA; Dihomo-gamma-linolenate; 8,11,14-Eicosatrienoyl-CoA; Octadecanoyl-[acyl-carrier protein]; Hexadecanoyl-[acp]; Icosanoic acid; (6Z,9Z,12Z)-Octadecatrienoic acid; (9Z,12Z,15Z)-Octadecatrienoic acid; (5Z,8Z,11Z,14Z,17Z)-Icosapentaenoic acid; (4Z,7Z,10Z,13Z,16Z,19Z)-Docosahexaenoic acid; Docosanoic acid; Erucic acid; Tetracosanoic acid; (15Z)-Tetracosenoic acid; Linoleoyl-[acyl-carrier protein]; alpha-Linolenoyl-ACP; (9Z,12Z,15Z)-Octadecatrienoyl-CoA; (6Z,9Z,12Z,15Z)-Octadecatetraenoyl-CoA; (8Z,11Z,14Z,17Z)-Icosatetraenoyl-CoA; (5Z,8Z,11Z,14Z,17Z)-Icosapentaenoyl-CoA; (7Z,10Z,13Z,16Z,19Z)-Docosapentaenoyl-CoA; (9Z,12Z,15Z,18Z,21Z)-Tetracosapentaenoyl-CoA; (6Z,9Z,12Z,15Z,18Z,21Z)-Tetracosahexaenoyl-CoA; (4Z,7Z,10Z,13Z,16Z,19Z)-Docosahexaenoyl-CoA; (7Z,10Z,13Z,16Z)-Docosatetraenoyl-CoA; (9Z,12Z,15Z,18Z)-Tetracosatetraenoyl-CoA; (6Z,9Z,12Z,15Z,18Z)-Tetracosapentaenoyl-CoA; (4Z,7Z,10Z,13Z,16Z)-Docosapentaenoyl-CoA; (11Z,14Z,17Z)-Icosatrienoyl-CoA; (11Z,14Z)-Icosadienoyl-CoA; (7Z,10Z,13Z,16Z,19Z)-Docosapentaenoic acid; Icosatrienoic acid; Icosadienoic acid; Icosenoic acid; Adrenic acid; Docosanoyl-CoA; Tetracosanoyl-CoA; Icosenoyl-CoA; Docosenoyl-CoA; Tetracosenoyl-CoA; (13Z,16Z)-Docosadienoic acid; (13Z,16Z)-Docosadienoyl-CoA; Ximenoyl-CoA; Palmitoleoyl-CoA; Cerotoyl-CoA; Montanoyl-CoA; (6Z,9Z)-Octadecadienoyl-CoA; (8Z,11Z)-Icosadienoyl-CoA; (5Z,8Z,11Z)-Icosatrienoyl-CoA; (7Z,10Z,13Z)-Docosatrienoyl-CoA; Sapienoyl-CoA; cis-Vaccenoyl-CoA; Paullinoyl-CoA; (11Z,14Z,17Z,20Z,23Z)-Hexacosapentaenoyl-CoA; (13Z,16Z,19Z,22Z,25Z)-Octacosapentaenoyl-CoA; (8Z,11Z,14Z,17Z,20Z,23Z)-Hexacosahexaenoyl-CoA; (10Z,13Z,16Z,19Z,22Z,25Z)-Octacosahexaenoyl-CoA; (11Z,14Z,17Z,20Z)-Hexacosatetraenoyl-CoA; (13Z,16Z,19Z,22Z)-Octacosatetraenoyl-CoA; (8Z,11Z,14Z,17Z,20Z)-Hexacosapentaenoyl-CoA; (10Z,13Z,16Z,19Z,22Z)-Octacosapentaenoyl-CoA; (6Z,9Z)-Hexadecadienoyl-CoA

Modules complete in this genome
* Fatty acid elongation in endoplasmic reticulum (M00415)
